A KEGG organism pathway
Organism: Chryseobacterium scophthalmum (Prokaryotes > Bacteria > Bacteroidota > Chryseobacterium)
Genes are placed on KEGG's reference pathway by orthology. The organism may not use every step.
Only part of this genome's gene assignments is listed here.

## Reaction sequence 1 (genes listed for only part of it)
Step 1: Propanoyl-CoA => (S)-Methylmalonyl-CoA. Reaction R01859.
Step 2: (S)-Methylmalonyl-CoA <=> (R)-Methylmalonyl-CoA. (R)-Methylmalonyl-CoA <=> (S)-Methylmalonyl-CoA (R02765, EC 5.1.99.1). Catalysed by methylmalonyl-CoA/ethylmalonyl-CoA epimerase: mce (ACLB9Y_14850).
Step 3: (R)-Methylmalonyl-CoA <=> Succinyl-CoA (R00833, EC 5.4.99.2). Catalysed by methylmalonyl-CoA mutase: ACLB9Y_06515, scpA (ACLB9Y_18860).

## Further reactions
* L-Leucine <=> 4-Methyl-2-oxopentanoate. L-Leucine + 2-Oxoglutarate <=> 4-Methyl-2-oxopentanoate + L-Glutamate (R01090, EC 2.6.1.42). Catalysed by branched-chain amino acid aminotransferase: ACLB9Y_07135.
* 4-Methyl-2-oxopentanoate + Thiamin diphosphate => 3-Methyl-1-hydroxybutyl-ThPP. 4-Methyl-2-oxopentanoate + Thiamin diphosphate <=> 3-Methyl-1-hydroxybutyl-ThPP + CO2 (R07601, EC 1.2.4.4). Catalysed by 2-oxoisovalerate dehydrogenase E1 component: ACLB9Y_11095.
* 3-Methyl-1-hydroxybutyl-ThPP + Enzyme N6-(lipoyl)lysine <=> [Dihydrolipoyllysine-residue (2-methylpropanoyl)transferase] S-(3-methylbutanoyl)dihydrolipoyllysine + Thiamin diphosphate (R07602, EC 1.2.4.4). Catalysed by 2-oxoisovalerate dehydrogenase E1 component: ACLB9Y_11095.
* Enzyme N6-(dihydrolipoyl)lysine => Enzyme N6-(lipoyl)lysine. Enzyme N6-(dihydrolipoyl)lysine + NAD+ <=> Enzyme N6-(lipoyl)lysine + NADH + H+ (R07618, EC 1.8.1.4). Catalysed by dihydrolipoyl dehydrogenase: lpdA (ACLB9Y_04475), lpdA (ACLB9Y_05980).
* 3-Methylcrotonyl-CoA => 3-Methylglutaconyl-CoA. ATP + 3-Methylcrotonyl-CoA + HCO3- <=> ADP + Orthophosphate + 3-Methylglutaconyl-CoA (R04138, EC 6.4.1.4). Catalysed by 3-methylcrotonyl-CoA carboxylase beta subunit: ACLB9Y_01505.
* (S)-3-Hydroxy-3-methylglutaryl-CoA => Acetoacetate. (S)-3-Hydroxy-3-methylglutaryl-CoA <=> Acetyl-CoA + Acetoacetate (R01360, EC 4.1.3.4). Catalysed by hydroxymethylglutaryl-CoA lyase: ACLB9Y_17640.
* 3-Methyl-2-oxobutanoic acid + Thiamin diphosphate => 2-Methyl-1-hydroxypropyl-ThPP. 3-Methyl-2-oxobutanoic acid + Thiamin diphosphate <=> 2-Methyl-1-hydroxypropyl-ThPP + CO2 (R07599, EC 1.2.4.4). Catalysed by 2-oxoisovalerate dehydrogenase E1 component: ACLB9Y_11095.
* 2-Methyl-1-hydroxypropyl-ThPP + Enzyme N6-(lipoyl)lysine <=> [Dihydrolipoyllysine-residue (2-methylpropanoyl)transferase] S-(2-methylpropanoyl)dihydrolipoyllysine + Thiamin diphosphate (R07600, EC 1.2.4.4). Catalysed by 2-oxoisovalerate dehydrogenase E1 component: ACLB9Y_11095.
* (S)-3-Methyl-2-oxopentanoic acid + Thiamin diphosphate => 2-Methyl-1-hydroxybutyl-ThPP. (S)-3-Methyl-2-oxopentanoic acid + Thiamin diphosphate <=> 2-Methyl-1-hydroxybutyl-ThPP + CO2 (R07603, EC 1.2.4.4). Catalysed by 2-oxoisovalerate dehydrogenase E1 component: ACLB9Y_11095.
* Enzyme N6-(lipoyl)lysine + 2-Methyl-1-hydroxybutyl-ThPP => [Dihydrolipoyllysine-residue (2-methylpropanoyl)transferase] S-(2-methylbutanoyl)dihydrolipoyllysine + Thiamin diphosphate. 2-Methyl-1-hydroxybutyl-ThPP + Enzyme N6-(lipoyl)lysine <=> [Dihydrolipoyllysine-residue (2-methylpropanoyl)transferase] S-(2-methylbutanoyl)dihydrolipoyllysine + Thiamin diphosphate (R07604, EC 1.2.4.4). Catalysed by 2-oxoisovalerate dehydrogenase E1 component: ACLB9Y_11095.
* 2-Methylacetoacetyl-CoA => Propanoyl-CoA + Acetyl-CoA. Propanoyl-CoA + Acetyl-CoA <=> CoA + 2-Methylacetoacetyl-CoA (R00927, EC 2.3.1.16). Catalysed by acetyl-CoA acyltransferase: ACLB9Y_07895.
* Acetyl-CoA <=> Acetoacetyl-CoA. 2 Acetyl-CoA <=> CoA + Acetoacetyl-CoA (R00238, EC 2.3.1.16, 2.3.1.9). Catalysed by acetyl-CoA C-acetyltransferase: ACLB9Y_06590; acetyl-CoA acyltransferase: ACLB9Y_07895.
* Acetyl-CoA + Acetoacetyl-CoA => (S)-3-Hydroxy-3-methylglutaryl-CoA. (S)-3-Hydroxy-3-methylglutaryl-CoA + CoA <=> Acetyl-CoA + H2O + Acetoacetyl-CoA (R01978, EC 2.3.3.10). Catalysed by hydroxymethylglutaryl-CoA synthase: ACLB9Y_13005.
* (S)-Methylmalonate semialdehyde => Methylmalonate. (S)-Methylmalonate semialdehyde + NAD+ + H2O <=> Methylmalonate + NADH + H+ (R03869, EC 1.2.1.3). Catalysed by aldehyde dehydrogenase (NAD+): ACLB9Y_06320.
* Acetoacetate <=> Acetoacetyl-CoA. Succinyl-CoA + Acetoacetate <=> Succinate + Acetoacetyl-CoA (R00410, EC 2.8.3.5). Catalysed by 3-oxoacid CoA-transferase subunit A: ACLB9Y_10935; 3-oxoacid CoA-transferase subunit B: ACLB9Y_10920.
* L-Valine <=> 3-Methyl-2-oxobutanoic acid. L-Valine + 2-Oxoglutarate <=> 3-Methyl-2-oxobutanoic acid + L-Glutamate (R01214, EC 2.6.1.42). Catalysed by branched-chain amino acid aminotransferase: ACLB9Y_07135.
* L-Isoleucine <=> (S)-3-Methyl-2-oxopentanoic acid. L-Isoleucine + 2-Oxoglutarate <=> (S)-3-Methyl-2-oxopentanoic acid + L-Glutamate (R02199, EC 2.6.1.42). Catalysed by branched-chain amino acid aminotransferase: ACLB9Y_07135.

This pathway is Valine, leucine and isoleucine degradation - Chryseobacterium scophthalmum.
KEGG pathway csco00280
Class: Metabolism > Amino acid metabolism
